Lysosome - Sphaerochaeta associata
KEGG pathway sass04142
Organism: Sphaerochaeta associata (Prokaryotes > Bacteria > Spirochaetota > Sphaerochaeta)
Derived from the reference map by orthology, which does not show that the pathway is active here.
Class: Cellular Processes > Transport and catabolism

Genes:
  MUG09_02215: alpha-L-fucosidase [K01206; EC 3.2.1.51]
  MUG09_09830: beta-N-acetylhexosaminidase [K12373; EC 3.2.1.52]
  MUG09_09800: glycoside hydrolase family 2 protein [K01192; EC 3.2.1.25]
  MUG09_02235: arylsulfatase [K01134; EC 3.1.6.8]
